One subsystem of EMBL GEMs Treponema bryantii NK4A124, a genome-scale metabolic model of Treponema bryantii NK4A124: 3 reactions and 4 genes.
The model file names no subsystems; reactions are grouped by the subsystem or pathway that their identifiers have in BiGG, VMH, KEGG or MetaCyc, so a group may be only a fragment of its pathway.

1. Fatty acid  CoA ligase  hexadecanoate, EC 6.2.1.3
   ATP + CoA + Hexadecanoate (n-C16:0) -> AMP + Palmitoyl-CoA (n-C16:0CoA) + Diphosphate  (cytosol)
   Genes: WP_022932748.1 or WP_022933107.1 or WP_022933121.1 or WP_022933371.1

2. Fatty acid  CoA ligase  hexadecenoate
   ATP + CoA + Hexadecenoate (n-C16:1) -> AMP + Hexadecenoyl-CoA (n-C16:1CoA) + Diphosphate  (cytosol)
   Genes: WP_022932748.1 or WP_022933107.1 or WP_022933371.1

3. Fatty acid  CoA ligase  octadecenoate
   ATP + CoA + Octadecenoate (n-C18:1) -> AMP + Octadecenoyl-CoA (n-C18:1CoA) + Diphosphate  (cytosol)
   Genes: WP_022932748.1 or WP_022933107.1 or WP_022933371.1

Subsystem: Fatty acid activation